Organism: Stieleria bergensis. Proteins placed by automatic annotation (unreviewed entries).

Other members. Genes: efp (SV7mr_16950, A0A517SSU8)

Pathway: polypeptide chain elongation (protein biosynthesis) in Stieleria bergensis.
